Tetrahydrofolate interconversion in Lactonifactor longoviformis DSM 17459

Class: One-carbon metabolism. Proteins placed by automatic annotation (unreviewed entries).

Member: D-alanine 2-hydroxymethyltransferase (EC 2.1.2.7). Genes: mshmt (SAMN02745158_00506, A0A1M4TAP0)
  (6R)-5,10-methylene-5,6,7,8-tetrahydrofolate + D-alanine + H2O = 2-methylserine + (6S)-5,6,7,8-tetrahydrofolate [RHEA:10064]
Member: glycine hydroxymethyltransferase (EC 2.1.2.1). Genes: glyA (SAMN02745158_04236, A0A1M5CQ49)
  (6R)-5,10-methylene-5,6,7,8-tetrahydrofolate + glycine + H2O = (6S)-5,6,7,8-tetrahydrofolate + L-serine [RHEA:15481]
Member: methylenetetrahydrofolate reductase (NADH) (EC 1.5.1.54); methylenetetrahydrofolate reductase [NAD(P)H] (EC 1.5.1.20). Genes: SAMN02745158_00972 (A0A1M4UTC5)
  (6S)-5-methyl-5,6,7,8-tetrahydrofolate + NAD(+) = (6R)-5,10-methylene-5,6,7,8-tetrahydrofolate + NADH + H(+) [RHEA:19821]
Member: methylenetetrahydrofolate dehydrogenase (NADP(+)) (EC 1.5.1.5); methenyltetrahydrofolate cyclohydrolase (EC 3.5.4.9). Genes: folD (SAMN02745158_03166, A0A1M5AG71)
  (6R)-5,10-methylene-5,6,7,8-tetrahydrofolate + NADP(+) = (6R)-5,10-methenyltetrahydrofolate + NADPH [RHEA:22812]
  (6R)-5,10-methenyltetrahydrofolate + H2O = (6R)-10-formyltetrahydrofolate + H(+) [RHEA:23700]
Other members. Genes: SAMN02745158_01148 (A0A1M4V699), SAMN02745158_02910 (A0A1M4ZTV8)
